Organism: Carnobacterium divergens DSM 20623. Proteins placed by automatic annotation (unreviewed entries).

Sub-pathway: protein N(6)-(lipoyl)lysine from lipoate
Step 1 of 2: lipoate--protein ligase (EC 6.3.1.20). Genes: IV74_GL001466 (A0A0R2HUE0)
  L-lysyl-[lipoyl-carrier protein] + (R)-lipoate + ATP = N(6)-[(R)-lipoyl]-L-lysyl-[lipoyl-carrier protein] + AMP + diphosphate + H(+) [RHEA:49288]

Pathway: protein lipoylation via exogenous pathway (protein modification) in Carnobacterium divergens DSM 20623.
